# Streptomycin biosynthesis - Amycolatopsis thermalba
KEGG pathway athm00521
Organism: Amycolatopsis thermalba (Prokaryotes > Bacteria > Actinomycetota > Amycolatopsis)
Derived from the reference map by orthology, which does not show that the pathway is active here.
Only part of this genome's gene assignments is listed here.
Class: Metabolism > Biosynthesis of other secondary metabolites

Streptomycin is an aminocyclitol-aminoglycoside antibiotic produced by Streptomyces griseus. Streptomycin consists of aminocyclitol (streptidine), 6-deoxyhexose (streptose), and N-methyl-L-glucosamine moieties, which are formed by independent biosynthetic pathways. All of the moieties are derived from D-glucose. The streptidine moiety is synthesized via myo-inositol, which is then oxidized at C-1 and transaminated to give scyllo-inosamine. After phosphorylation, the compound is transamidinated by arginine. The same procedure is repeated at the C-3 position. The streptose moiety is made from D-glucose via a dTDP-glucose pathway. The exact biosynthetic route for the N-methyl-L-glucosamine moiety is unknown, though the biosynthetic gene cluster have been proposed.

dTDP-L-Rha biosynthesis, Glc-1P => dTDP-L-Rha (module M00793, complete in this genome)
(1) D-Glucose 1-phosphate => dTDP-glucose. dTTP + D-Glucose 1-phosphate <=> Diphosphate + dTDP-glucose (R02328, EC 2.7.7.24). Catalysed by glucose-1-phosphate thymidylyltransferase: rfbA (L1857_05325).
(2) dTDP-glucose => dTDP-4-oxo-6-deoxy-D-glucose. Reaction R06513.
(3) dTDP-4-oxo-6-deoxy-D-glucose => dTDP-4-dehydro-beta-L-rhamnose. Reaction R06514.
(4) dTDP-4-dehydro-beta-L-rhamnose => dTDP-L-rhamnose. dTDP-L-rhamnose + NADP+ <=> dTDP-4-dehydro-beta-L-rhamnose + NADPH + H+ (R02777, EC 1.1.1.133). Catalysed by dTDP-4-dehydrorhamnose reductase: rfbD (L1857_07200).

Further reactions
- D-Glucose 6-phosphate <=> 1D-myo-Inositol 3-phosphate (R07324, EC 5.5.1.4). Catalysed by myo-inositol-1-phosphate synthase: L1857_01955.
- D-Glucose => D-Glucose 6-phosphate. ATP + D-Glucose <=> ADP + D-Glucose 6-phosphate (R00299, EC 2.7.1.2). Catalysed by glucokinase: L1857_26940, L1857_27470.

Modules complete in this genome
- dTDP-L-Rha biosynthesis, Glc-1P => dTDP-L-Rha (M00793)
